Brast04G105500 targets
Brachypodium stacei, PlantRegMap

Method: promoter scan with the factor's binding motif, no further support

Genes with the motif in their promoter (184):
Brast01G019300 Brast01G088400 Brast01G161000 Brast01G236500 Brast01G252800 Brast01G257000 Brast01G269400 Brast01G270400 Brast01G275300 Brast01G290500 Brast01G299300 Brast01G331700 Brast01G365600 Brast01G368200 Brast01G373300 Brast01G384300 Brast01G384400 Brast01G398500 Brast02G000100 Brast02G014000 Brast02G021800 Brast02G034400 Brast02G068200 Brast02G088700 Brast02G095300
Brast02G141500 Brast02G156300 Brast02G179300 Brast02G190900 Brast02G206200 Brast02G244000 Brast02G272500 Brast02G284600 Brast02G318100 Brast02G320600 Brast02G337400 Brast02G347700 Brast02G364000 Brast03G003700 Brast03G006600 Brast03G035700 Brast03G045900 Brast03G099200 Brast03G107500 Brast03G107600 Brast03G123600 Brast03G126900 Brast03G154300 Brast03G170100 Brast03G175600
Brast03G196700 Brast03G198700 Brast03G216900 Brast03G217000 Brast03G232400 Brast03G240600 Brast03G269500 Brast04G006500 Brast04G010300 Brast04G013700 Brast04G026500 Brast04G071600 Brast04G076300 Brast04G076800 Brast04G081700 Brast04G132900 Brast04G142400 Brast04G179000 Brast04G207100 Brast04G224200 Brast04G237000 Brast04G254500 Brast04G290300 Brast04G290800 Brast04G326100
Brast04G338300 Brast05G017700 Brast05G021700 Brast05G023200 Brast05G040300 Brast05G049800 Brast05G053200 Brast05G054000 Brast05G068600 Brast05G078200 Brast05G102600 Brast05G146500 Brast05G149200 Brast05G150200 Brast05G167600 Brast05G189000 Brast05G215100 Brast05G256000 Brast05G265900 Brast05G279300 Brast05G290200 Brast05G294600 Brast05G296600 Brast05G296900 Brast06G012800
Brast06G018900 Brast06G025700 Brast06G046600 Brast06G064900 Brast06G102200 Brast06G111700 Brast06G116700 Brast06G119600 Brast06G126300 Brast06G135800 Brast06G163900 Brast06G200500 Brast06G203900 Brast06G205600 Brast06G215100 Brast06G217600 Brast06G217700 Brast06G236800 Brast06G237200 Brast06G243000 Brast07G035600 Brast07G039100 Brast07G039400 Brast07G057700 Brast07G093100
Brast07G119600 Brast07G141000 Brast07G153700 Brast07G167400 Brast07G171200 Brast07G183600 Brast07G207600 Brast07G209500 Brast07G220700 Brast07G243200 Brast08G002400 Brast08G025200 Brast08G029400 Brast08G039200 Brast08G058500 Brast08G061200 Brast08G067700 Brast08G090700 Brast08G097800 Brast08G101700 Brast08G122600 Brast08G135900 Brast08G136000 Brast08G139100 Brast08G147000
Brast08G147700 Brast08G151300 Brast08G152900 Brast08G159800 Brast08G161100 Brast08G166800 Brast08G176600 Brast08G195100 Brast08G227200 Brast08G237100 Brast08G241200 Brast08G242400 Brast09G050400 Brast09G056800 Brast09G069700 Brast09G080800 Brast09G100700 Brast09G124400 Brast09G222300 Brast09G250600 Brast09G252000 Brast10G017800 Brast10G026800 Brast10G029700 Brast10G041200
Brast10G071400 Brast10G079300 Brast10G084700 Brast10G084800 Brast10G116400 Brast10G136500 Brast10G138300 Brast10G152900 Brast10G178900
